One subsystem of EMBL GEMs Pseudooceanicola batsensis HTCC2597, a genome-scale metabolic model of Pseudooceanicola batsensis HTCC2597: 6 reactions and 5 genes.
The model file names no subsystems; reactions are grouped by the subsystem or pathway that their identifiers have in BiGG, VMH, KEGG or MetaCyc, so a group may be only a fragment of its pathway.

1. Benzoylsuccinyl-CoA thiolase
   CoA + 4 H+ + O-Succinylbenzoyl-CoA <-> Succinyl-CoA + Benzoyl-CoA  (cytosol)

2. Benzaldehyde dehydrogenase, EC 1.2.1.29
   H2O + NAD+ + Benzaldehyde -> 2 H+ + NADH + Benzoate  (cytosol)
   Genes: WP_009806018.1

3. Benzoate CoA ligase, EC 6.2.1.25
   ATP + CoA + 4 H+ + Benzoate -> AMP + Diphosphate + Benzoyl-CoA  (cytosol)
   Genes: WP_009805920.1

4. VNDH 2, EC 1.2.1.64
   H2O + NAD+ + 4-Hydroxybenzaldehyde -> 4-Hydroxybenzoate + 2 H+ + NADH  (cytosol)
   Genes: WP_009806018.1

5. 4-hydroxybenzoate--coenzyme A ligase, EC 6.2.1.27
   4-Hydroxybenzoate + ATP + CoA -> AMP + Diphosphate + 4 hydroxybenoyl CoA  (cytosol)
   Genes: WP_009805920.1

6. 4-hydroxybenzoylCoA reducatse
   6 H+ + 4 hydroxybenoyl CoA + Ferredoxin (reduced form 4:2) -> H2O + Benzoyl-CoA + Ferredoxin (oxidized form 4:2)  (cytosol)
   Genes: WP_009803816.1 and WP_009803817.1 and WP_040609962.1

Subsystem: Aromatic Compound degradation